XMP biosynthesis via de novo pathway in Pseudoduganella dura

Class: Purine metabolism. Proteins placed by automatic annotation (unreviewed entries).

Sub-pathway: XMP from IMP
Step 1 of 1: IMP dehydrogenase (EC 1.1.1.205). Genes: guaB (GJV26_25565, A0A6I3XHA1)
  IMP + NAD(+) + H2O = XMP + NADH + H(+) [RHEA:11708]
